Ubiquinone biosynthesis in Citrus unshiu

Class: Cofactor biosynthesis. Proteins placed by automatic annotation (unreviewed entries).

Member: 4-hydroxy-3-methoxy-5-polyprenylbenzoate decarboxylase (EC 4.1.1.130). Genes: CUMW_080550 (A0A2H5NW54)
  a 4-hydroxy-3-methoxy-5-(all-trans-polyprenyl)benzoate + H(+) = a 2-methoxy-6-(all-trans-polyprenyl)phenol + CO2 [RHEA:81179]
